A KEGG organism pathway
Organism: Haliotis rubra (blacklip abalone) (Eukaryotes > Animals > other Protostomes > Mollusks)
The steps and any description are KEGG's general ones. This genome's genes are matched to them by orthology.

## Genes
* 124287953: aladin-like isoform X1 [K14320]
* 124269988: nucleoporin NUP42-like [K14321]
* 124266864: mRNA export factor GLE1-like [K18723]
* 124273347: ATP-dependent RNA helicase DDX19A-like [K18655; EC 5.6.2.7]
* 124257010: LOW QUALITY PROTEIN: mRNA export factor-like [K14298]
* 124282141: LOW QUALITY PROTEIN: nuclear pore complex protein Nup98-Nup96-like [K14297]
* 124275856: LOW QUALITY PROTEIN: nuclear pore complex protein Nup214-like [K14317]
* 124283062: nucleoporin 88-like [K14318]
* 124277977: LOW QUALITY PROTEIN: RANBP2-like and GRIP domain-containing protein 8 [K12172; EC 2.3.2.-]
* 124268611: E3 SUMO-protein ligase RanBP2-like isoform X1 [K12172; EC 2.3.2.-]
* 124277398: ran GTPase-activating protein 1-like [K14319]
* 124283417: LOW QUALITY PROTEIN: SUMO-conjugating enzyme UBC9-B-like [K10577]
* 124263659: small ubiquitin-related modifier 2-A-like [K12160]
* 124285079: small ubiquitin-related modifier-like [K12160]
* 124262071: LOW QUALITY PROTEIN: nuclear pore complex protein Nup160-like [K14303]
* 124291699: nuclear pore complex protein Nup85-like [K14304]
* 124258676: LOW QUALITY PROTEIN: protein SEC13 homolog [K14004]
* 124274343: LOW QUALITY PROTEIN: nuclear pore complex protein Nup107-like [K14301]
* 124280052: LOW QUALITY PROTEIN: nuclear pore complex protein Nup133-like [K14300]
* 124272089: nucleoporin SEH1-like [K14299]
* 124282623: nucleoporin Nup43-like [K14305]
* 124282530: nucleoporin Nup37-like [K14302]
* 124280698: protein ELYS-like [K25129]
* 124262289: nuclear pore glycoprotein p62-like [K14306]
* 124264989: nucleoporin p58/p45-like isoform X1 [K14307]
* 124270356: nucleoporin p54-like isoform X1 [K14308]
* 124289206: nuclear pore complex protein Nup205-like [K14310]
* 124256054: LOW QUALITY PROTEIN: nucleoporin NUP188-like [K14311]
* 124274513: LOW QUALITY PROTEIN: nuclear pore complex protein Nup155-like [K14312]
* 124276891: nuclear pore complex protein Nup93-like [K14309]
* 124260450: nucleoporin NUP35-like [K14313]
* 124265584: nucleoporin NDC1-like [K14315]
* 124267701: nucleoporin NDC1-like [K14315]
* 124267712: LOW QUALITY PROTEIN: nuclear pore membrane glycoprotein 210-like [K14314]
* 124272267: transmembrane protein 33-like [K20724]
* 124270499: LOW QUALITY PROTEIN: nucleoprotein TPR-like [K09291]
* 124270495: nuclear pore complex protein Nup50-like isoform X1 [K14295]
* 124290371: LOW QUALITY PROTEIN: nuclear pore complex protein Nup153-like [K14296]
* 124281712: importin subunit alpha-1-like [K15043]
* 124277326: LOW QUALITY PROTEIN: importin subunit alpha-4-like [K23583]
* 124290549: LOW QUALITY PROTEIN: importin subunit alpha-6-like [K15042]
* 124268146: importin subunit alpha-9-like isoform X1 [K15042]
* 124282885: LOW QUALITY PROTEIN: importin subunit beta-1-like [K14293]
* 124255014: LOW QUALITY PROTEIN: transportin-1-like [K18752]
* 124280591: transportin-3-like [K15436]
* 124257295: importin-4-like [K20221]
* 124277323: LOW QUALITY PROTEIN: importin-5-like [K20222]
* 124254087: LOW QUALITY PROTEIN: importin-7-like [K20223]
* 124252829: LOW QUALITY PROTEIN: importin-9-like [K20224]
* 124256516: importin-11-like [K25201]
* 124284010: LOW QUALITY PROTEIN: importin-13-like [K25202]
* 124282513: LOW QUALITY PROTEIN: snurportin-1-like [K13151]
* 124267149: exportin-1-like isoform X1 [K14290]
* 124275443: LOW QUALITY PROTEIN: exportin-2-like [K18423]
* 124269217: LOW QUALITY PROTEIN: exportin-T-like [K14288]
* 124290617: LOW QUALITY PROTEIN: exportin-4-like [K25203]
* 124276126: LOW QUALITY PROTEIN: exportin-5-like [K14289]
* 124280941: exportin-6-like [K25204]
* 124252731: LOW QUALITY PROTEIN: exportin-7-like [K18460]
* 124287129: GTP-binding nuclear protein ran-1-like [K07936]
* 124263897: GTP-binding nuclear protein Ran [K07936]
* 124288915: LOW QUALITY PROTEIN: elongation factor 1-alpha-like [K03231]
* 124272155: elongation factor 1-alpha 1-like [K03231]
* 124272171: elongation factor 1-alpha, somatic form-like [K03231]
* 124272173: elongation factor 1-alpha 1-like [K03231]
* 124263548: phosphorylated adapter RNA export protein-like [K14291]
* 124265649: nuclear cap-binding protein subunit 1-like [K12882]
* 124255692: nuclear cap-binding protein subunit 2-like isoform X1 [K12883]
* 124269989: 60S ribosomal export protein NMD3-like [K07562]
* 124287701: RNA-binding protein 8A-like [K12876]
* 124285916: protein mago nashi homolog [K12877]
* 124253222: protein CASC3-like [K14323]
* 124284436: eukaryotic initiation factor 4A-III [K13025; EC 5.6.2.7]
* 124291966: apoptotic chromatin condensation inducer in the nucleus-like [K12875]
* 124287347: pinin-like isoform X1 [K13114]
* 124283414: THO complex subunit 4-like [K12881]
* 124263362: regulator of nonsense transcripts 1-like [K14326; EC 5.6.2.5, 5.6.2.3]
* 124271165: regulator of nonsense transcripts 2-like [K14327]
* 124277030: LOW QUALITY PROTEIN: regulator of nonsense transcripts 3A-like [K14328]
* 124285955: nuclear RNA export factor 1-like [K14284]
* 124278826: spliceosome RNA helicase DDX39B isoform X1 [K12812; EC 5.6.2.7]
* 124289227: serine/arginine repetitive matrix protein 1-like isoform X1 [K13171]
* 124280157: partner of Y14 and mago-like [K14294]
* 124285831: THO complex subunit 1-like [K12878]
* 124288030: LOW QUALITY PROTEIN: THO complex subunit 2-like [K12879]
* 124283038: THO complex subunit 5 homolog [K13174]
* 124258865: THO complex subunit 6 homolog [K13175]
* 124272526: THO complex subunit 7 homolog [K13176]
* 124278509: THO complex subunit 3-like [K12880]
* 124285582: THO complex subunit 3-like [K12880]

This pathway is Nucleocytoplasmic transport - Haliotis rubra (blacklip abalone).
KEGG pathway hrj03013
Class: Genetic Information Processing > Translation

The exchange of molecules between the nucleus and cytoplasm is mediated through nuclear pore complexes (NPCs) embedded in the nuclear envelope. The NPC is composed of highly conserved, distinct structural modules: the inner pore ring, the cytoplasmic and nuclear rings as well as the cytoplasmic filaments and the nuclear basket. Nuclear transport receptors (e.g. importins and exportins) mediate translocation of cargos through the NPC. Cargo proteins harbouring a nuclear export signal (NES) bind to exportins and Ran-GTP to form an export complex in the nucleoplasm. Nuclear export of bulk mRNA is provided by the non-karyopherin transport proteins TAP-p15 in a Ran-GTP-independent manner. Several EJC factors are known to function in mRNA export.
